Isopentenyl diphosphate biosynthesis via DXP pathway in Aquirufa rosea

Class: Isoprenoid biosynthesis. Proteins placed by automatic annotation (unreviewed entries).

Sub-pathway: isopentenyl diphosphate from 1-deoxy-D-xylulose 5-phosphate
Step 1 of 6: 1-deoxy-D-xylulose-5-phosphate reductoisomerase (EC 1.1.1.267). Genes: dxr (ESB04_08570, A0A4Q1BYE2)
  2-C-methyl-D-erythritol 4-phosphate + NADP(+) = 1-deoxy-D-xylulose 5-phosphate + NADPH + H(+) [RHEA:13717]
Step 2 of 6: 2-C-methyl-D-erythritol 4-phosphate cytidylyltransferase (EC 2.7.7.60). Genes: ispD (ESB04_00120, A0A4Q1C1S7)
  2-C-methyl-D-erythritol 4-phosphate + CTP + H(+) = 4-CDP-2-C-methyl-D-erythritol + diphosphate [RHEA:13429]
Step 3 of 6: 4-(cytidine 5'-diphospho)-2-C-methyl-D-erythritol kinase (EC 2.7.1.148). Genes: ispE (ESB04_09305, A0A4Q1BYT1)
  4-CDP-2-C-methyl-D-erythritol + ATP = 4-CDP-2-C-methyl-D-erythritol 2-phosphate + ADP + H(+) [RHEA:18437]
Step 4 of 6: 2-C-methyl-D-erythritol 2,4-cyclodiphosphate synthase (EC 4.6.1.12). Genes: ispF (ESB04_03445, A0A4Q1C0Q8)
  4-CDP-2-C-methyl-D-erythritol 2-phosphate = 2-C-methyl-D-erythritol 2,4-cyclic diphosphate + CMP [RHEA:23864]
Step 5 of 6: (E)-4-hydroxy-3-methylbut-2-enyl-diphosphate synthase (flavodoxin) (EC 1.17.7.3); (E)-4-hydroxy-3-methylbut-2-enyl-diphosphate synthase (ferredoxin) (EC 1.17.7.1). Genes: ispG (ESB04_01485, A0A4Q1C296)
  (2E)-4-hydroxy-3-methylbut-2-enyl diphosphate + oxidized [flavodoxin] + H2O + 2 H(+) = 2-C-methyl-D-erythritol 2,4-cyclic diphosphate + reduced [flavodoxin] [RHEA:43604]
  (2E)-4-hydroxy-3-methylbut-2-enyl diphosphate + 2 oxidized [2Fe-2S]-[ferredoxin] + H2O = 2-C-methyl-D-erythritol 2,4-cyclic diphosphate + 2 reduced [2Fe-2S]-[ferredoxin] + H(+) [RHEA:26119]
